Reactions with no subsystem in Wolbachia pipientis wPpe
Subsystem of EMBL GEMs Wolbachia pipientis wPpe, a genome-scale metabolic model of Wolbachia pipientis wPpe. It holds 7 reactions and 5 genes.

1. Glutaredoxin reductase, EC 1.8.4.2
   Glutaredoxin (oxidized) + 2 Reduced glutathione => Glutaredoxin (reduced) + Oxidized glutathione  (cytosol)
   Genes: WP_070064758.1 or WP_070064883.1

2. IMP cyclohydrolase, EC 3.5.4.10
   5-Formamido-1-(5-phospho-D-ribosyl)imidazole-4-carboxamide => H2O + IMP  (cytosol)
   Genes: WP_070064683.1

3. 3-ketoacyl-CoA thiolase, EC 2.3.1.9
   3-Oxododecanoyl-CoA + Coenzyme A => Acetyl-CoA + Decanoyl-CoA (n-C10:0CoA)  (cytosol)

4. Phosphoglucosamine mutase, EC 5.4.2.10
   D-Glucosamine 6-phosphate => D-Glucosamine 1-phosphate  (cytosol)

5. Phosphoglycerate kinase
   3-Phospho-D-glyceroyl phosphate + ADP <=> 3-Phospho-D-glycerate + ATP  (cytosol)
   Genes: WP_070064997.1

6. Phosphoglycerate mutase, EC 5.4.2.12
   3-Phospho-D-glycerate <=> D-Glycerate 2-phosphate  (cytosol)
   Genes: WP_070064578.1

7. Biomass reaction
   0.000215957 10-Formyltetrahydrofolate + 0.497466 L-Alanine + 0.000215957 S-Adenosyl-L-methionine + 0.286451 L-Arginine + 0.233442 L-Asparagine + 0.233442 L-Aspartate + 52.4155 ATP + 0.00504062 Calcium + 0.00504062 Chloride + 0.000557809 Coenzyme A + 9.68419e-05 Co2+ + 0.129292 CTP + 0.000686609 Cu2+ + 0.0886878 L-Cysteine + 0.0253397 DATP + 0.0261638 DCTP + 0.0261638 DGTP + 0.0253397 DTTP + 0.000215957 Flavin adenine dinucleotide oxidized + 0.00650293 Fe2+ + 0.00756142 Fe3+ + 0.254849 L-Glutamine + 0.254849 L-Glutamate + 0.59329 Glycine + 0.208303 GTP + 47.0666 H2O + 0.0917461 L-Histidine + 0.281354 L-Isoleucine + 0.189029 Potassium + 0.436303 L-Leucine + 0.332324 L-Lysine + 0.148832 L-Methionine + 0.00840103 Magnesium + 0.000215957 5,10-Methylenetetrahydrofolate + 0.000669178 Mn2+ + 9.68419e-05 Menaquinol 8 + 0.00177318 Nicotinamide adenine dinucleotide + 0.000432883 Nicotinamide adenine dinucleotide phosphate + 0.179414 L-Phenylalanine + 0.214074 L-Proline + 0.000215957 Pyridoxal 5'-phosphate + 0.000215957 Riboflavin + 0.208977 L-Serine + 0.004201 Sulfate + 0.000215957 5,6,7,8-Tetrahydrofolate + 0.000215957 Thiamine diphosphate + 0.245675 L-Threonine + 0.0550478 L-Tryptophan + 0.133541 L-Tyrosine + 0.0968419 Undecaprenyl-diphospho-N-acetylmuramoyl-(N-acetylglucosamine)-L-ala-D-glu-meso-2,6-diaminopimeloyl-D-ala-D-ala + 0.139553 UTP + 0.409798 L-Valine + 0.000330231 Zinc => 52.2462 ADP + 52.2462 H+ + 52.242 Phosphate + 0.749462 Diphosphate  (cytosol)

Genes: WP_070064758.1, WP_070064883.1, WP_070064683.1, WP_070064997.1, WP_070064578.1